Biotin biosynthesis in Wansuia hejianensis

Class: Cofactor biosynthesis. Proteins placed by automatic annotation (unreviewed entries).

Sub-pathway: biotin from 7,8-diaminononanoate
Step 2 of 2: biotin synthase (EC 2.8.1.6). Genes: bioB (H9Q79_15265, A0A7G9GBP8)
  (4R,5S)-dethiobiotin + (sulfur carrier)-SH + 2 reduced [2Fe-2S]-[ferredoxin] + 2 S-adenosyl-L-methionine = (sulfur carrier)-H + biotin + 2 5'-deoxyadenosine + 2 L-methionine + 2 oxidized [2Fe-2S]-[ferredoxin] [RHEA:22060]
